A KEGG organism pathway
Organism: Metamycoplasma alkalescens (Prokaryotes > Bacteria > Mycoplasmatota > Metamycoplasma)
Projected from a reference pathway through KEGG orthologs, so not all of it need apply to this organism.

[Interactions and regulation (reference wiring, genes placed by orthology)]
- Orthophosphoric monoester is linked to the complex of yheH/metN/phnC + NCTC10135_00927 [phnD] (relation type not given).
- Spermidine/Putrescine is linked to potB (relation type not given).
- Maltose/Maltodextrin is linked to malK_2 (relation type not given).
- Galactose oligosaccharide/Cyclomaltodextrin/Maltodextrin is linked to malK_2 (relation type not given).
- Melibiose/Raffinose/Isomaltotriose is linked to malK_2 (relation type not given).
- Mannitol/D-Sorbitol is linked to malK_2 (relation type not given).
- Sucrose/Maltose/alpha,alpha-Trehalose is linked to malK_2 (relation type not given).
- Oligopeptide is linked to the complex of pstB/NCTC10135_00366 [oppF] + oppB_1/oppB_2 (relation type not given).
- Cellobiose is linked to malK_2 (relation type not given).
- alpha-1,5-L-Arabinobiose/alpha-1,5-L-Arabinotriose/alpha-1,5-L-Arabinotetraose is linked to malK_2 (relation type not given).
- Chitobiose is linked to malK_2 (relation type not given).
- D-Glucose/D-Mannose is linked to malK_2 (relation type not given).
- Biotin is linked to the complex of ecfT + cbiO1 + cbiO_3 (relation type not given).

[Genes]
- potB (NCTC10135_01070): polyamine (spermidine/putrescine) ABC transporter permease [K11071]
- malK_2 (NCTC10135_00827): maltodextrin ABC transporter ATP-binding protein [K10112; EC 7.5.2.-]
- NCTC10135_00927: phosphate/phosphite/phosphonate ABC transporters, periplasmic binding protein [K02044]
- yheH (NCTC10135_00090): ABC transporter ATP-binding protein [K02041; EC 7.3.2.2]
- metN (NCTC10135_00091): ABC transporter ATP-binding protein [K02041; EC 7.3.2.2]
- phnC (NCTC10135_00925): ABC transporter ATP-binding protein [K02041; EC 7.3.2.2]
- oppB_1 (NCTC10135_00357): oligopeptide ABC transporter permease [K15581]
- oppB_2 (NCTC10135_00503): oligopeptide ABC transporter permease [K15581]
- NCTC10135_00366: Uncharacterised protein [K10823]
- pstB (NCTC10135_00367): phosphate ABC transporter ATP-binding protein [K10823]
- ecfT (NCTC10135_00577): Energy-coupling factor transporter transmembrane protein EcfT [K16785]
- cbiO1 (NCTC10135_00575): Cobalt import ATP-binding protein cbiO 1 [K16786; EC 7.-.-.-]
- cbiO_3 (NCTC10135_00576): cobalt ABC transporter ATP-binding protein [K16787; EC 7.-.-.-]
- mldB1_1 (NCTC10135_00125): ABC-type multidrug/protein/lipid transport system ATPase component [K18891]

The pathway described above: ABC transporters - Metamycoplasma alkalescens
KEGG pathway mala02010
Class: Environmental Information Processing > Membrane transport
